Organism: Cohnella endophytica. Proteins placed by automatic annotation (unreviewed entries).

Sub-pathway: XMP from IMP
Step 1 of 1: IMP dehydrogenase (EC 1.1.1.205). Genes: guaB (D7Z26_26540, A0A494X8I8)
  IMP + NAD(+) + H2O = XMP + NADH + H(+) [RHEA:11708]

Pathway: XMP biosynthesis via de novo pathway (purine metabolism) in Cohnella endophytica.
